Lipoprotein biosynthesis (diacylglyceryl transfer) in Microbacterium testaceum

Class: Protein modification. Proteins placed by automatic annotation (unreviewed entries).

Member: phosphatidylglycerol--prolipoprotein diacylglyceryl transferase (EC 2.5.1.145). Genes: lgt (DC432_09100, A0A2T7WI32), lgt (MTE01_16350, A0A4Y3QNK7)
  L-cysteinyl-[prolipoprotein] + a 1,2-diacyl-sn-glycero-3-phospho-(1'-sn-glycerol) = an S-1,2-diacyl-sn-glyceryl-L-cysteinyl-[prolipoprotein] + sn-glycerol 1-phosphate + H(+) [RHEA:56712]
